MapMan bin: Solute transport > channels > anion channel (QUAC/ALMT)
Species: Cenchrus purpureus
Database: MapMan bin assignment (PLAZA 5.0)
Identifier: 24.3.11
Parent bin: Solute transport > channels

Genes assigned to this bin (20):
- GWHGAORA016582
- GWHGAORA021815
- GWHGAORA023046
- GWHGAORA023047
- GWHGAORA023048
- GWHGAORA024784
- GWHGAORA025146
- GWHGAORA029181
- GWHGAORA034164
- GWHGAORA034212
- GWHGAORA040738
- GWHGAORA056661
- GWHGAORA057284
- GWHGAORA060206
- GWHGAORA060612
- GWHGAORA061622
- GWHGAORA061623
- GWHGAORA062673
- GWHGAORA062689
- GWHGAORA062705
